A KEGG organism pathway
Organism: Thermococcus aciditolerans (Prokaryotes > Archaea > Methanobacteriota > Thermococcus)
The steps and any description are KEGG's general ones. This genome's genes are matched to them by orthology.

Reactions:
  L-Tyrosine => L-Tyrosyl-tRNA(Tyr). ATP + L-Tyrosine + tRNA(Tyr) <=> AMP + Diphosphate + L-Tyrosyl-tRNA(Tyr) (R02918, EC 6.1.1.1). Catalysed by tyrosyl-tRNA synthetase: FPV09_01335.
  L-Alanine => L-Alanyl-tRNA. ATP + L-Alanine + tRNA(Ala) <=> AMP + Diphosphate + L-Alanyl-tRNA (R03038, EC 6.1.1.7). Catalysed by alanyl-tRNA synthetase: FPV09_08135, alaS (FPV09_08315), FPV09_02800.
  L-Arginine => L-Arginyl-tRNA(Arg). ATP + L-Arginine + tRNA(Arg) <=> AMP + Diphosphate + L-Arginyl-tRNA(Arg) (R03646, EC 6.1.1.19). Catalysed by arginyl-tRNA synthetase: FPV09_03550.
  L-Asparagine => L-Asparaginyl-tRNA(Asn). ATP + L-Asparagine + tRNA(Asn) <=> AMP + Diphosphate + L-Asparaginyl-tRNA(Asn) (R03648, EC 6.1.1.22). Catalysed by asparaginyl-tRNA synthetase: asnS (FPV09_01200), FPV09_06540.
  L-Cysteine => L-Cysteinyl-tRNA(Cys). ATP + L-Cysteine + tRNA(Cys) <=> AMP + Diphosphate + L-Cysteinyl-tRNA(Cys) (R03650, EC 6.1.1.16). Catalysed by cysteinyl-tRNA synthetase: FPV09_02970.
  Glutaminyl-tRNA => L-Glutamyl-tRNA(Gln). Glutaminyl-tRNA + L-Glutamate + Orthophosphate + ADP <=> L-Glutamyl-tRNA(Gln) + L-Glutamine + ATP + H2O (R03905, EC 6.3.5.7). Catalysed by glutamyl-tRNA(Gln) amidotransferase subunit E: gatE (FPV09_04145); glutamyl-tRNA(Gln) amidotransferase subunit D: gatD (FPV09_04140).
  Glycine => Glycyl-tRNA(Gly). ATP + Glycine + tRNA(Gly) <=> AMP + Diphosphate + Glycyl-tRNA(Gly) (R03654, EC 6.1.1.14). Catalysed by glycyl-tRNA synthetase: glyS (FPV09_01985).
  L-Histidine => L-Histidyl-tRNA(His). ATP + L-Histidine + tRNA(His) <=> AMP + Diphosphate + L-Histidyl-tRNA(His) (R03655, EC 6.1.1.21). Catalysed by histidyl-tRNA synthetase: FPV09_09360.
  L-Isoleucine => L-Isoleucyl-tRNA(Ile). ATP + L-Isoleucine + tRNA(Ile) <=> AMP + Diphosphate + L-Isoleucyl-tRNA(Ile) (R03656, EC 6.1.1.5). Catalysed by isoleucyl-tRNA synthetase: FPV09_07825.
  L-Leucine => L-Leucyl-tRNA. ATP + L-Leucine + tRNA(Leu) <=> AMP + Diphosphate + L-Leucyl-tRNA (R03657, EC 6.1.1.4). Catalysed by leucyl-tRNA synthetase: leuS (FPV09_05905).
  L-Lysine => L-Lysyl-tRNA. ATP + L-Lysine + tRNA(Lys) <=> AMP + Diphosphate + L-Lysyl-tRNA (R03658, EC 6.1.1.6). Catalysed by lysyl-tRNA synthetase, class I: FPV09_10290.
  L-Methionine => L-Methionyl-tRNA. ATP + L-Methionine + tRNA(Met) <=> AMP + Diphosphate + L-Methionyl-tRNA (R03659, EC 6.1.1.10). Catalysed by methionyl-tRNA synthetase: metG (FPV09_03095).
  L-Phenylalanine => L-Phenylalanyl-tRNA(Phe). ATP + L-Phenylalanine + tRNA(Phe) <=> AMP + Diphosphate + L-Phenylalanyl-tRNA(Phe) (R03660, EC 6.1.1.20). Catalysed by phenylalanyl-tRNA synthetase alpha chain: FPV09_04175; phenylalanyl-tRNA synthetase beta chain: FPV09_04180.
  L-Proline => L-Prolyl-tRNA(Pro). ATP + L-Proline + tRNA(Pro) <=> AMP + Diphosphate + L-Prolyl-tRNA(Pro) (R03661, EC 6.1.1.15). Catalysed by prolyl-tRNA synthetase: FPV09_03150.
  L-Serine => L-Seryl-tRNA(Ser). ATP + L-Serine + tRNA(Ser) <=> AMP + Diphosphate + L-Seryl-tRNA(Ser) (R03662, EC 6.1.1.11). Catalysed by seryl-tRNA synthetase: serS (FPV09_11710).
  L-Threonine => L-Threonyl-tRNA(Thr). ATP + L-Threonine + tRNA(Thr) <=> AMP + Diphosphate + L-Threonyl-tRNA(Thr) (R03663, EC 6.1.1.3). Catalysed by threonyl-tRNA synthetase: FPV09_04310.
  L-Tryptophan => L-Tryptophanyl-tRNA(Trp). ATP + L-Tryptophan + tRNA(Trp) <=> AMP + Diphosphate + L-Tryptophanyl-tRNA(Trp) (R03664, EC 6.1.1.2). Catalysed by tryptophanyl-tRNA synthetase: FPV09_09005.
  L-Valine => L-Valyl-tRNA(Val). ATP + L-Valine + tRNA(Val) <=> AMP + Diphosphate + L-Valyl-tRNA(Val) (R03665, EC 6.1.1.9). Catalysed by valyl-tRNA synthetase: FPV09_01670.
  L-Aspartate => L-Aspartyl-tRNA(Asp). tRNA(Asp) + L-Aspartate + ATP <=> L-Aspartyl-tRNA(Asp) + Diphosphate + AMP (R05577, EC 6.1.1.12). Catalysed by aspartyl-tRNA synthetase: aspS (FPV09_04485).
  L-Glutamate => L-Glutamyl-tRNA(Glu). tRNA(Glu) + L-Glutamate + ATP <=> L-Glutamyl-tRNA(Glu) + Diphosphate + AMP (R05578, EC 6.1.1.17). Catalysed by glutamyl-tRNA synthetase: FPV09_04820.
  L-Serine => L-Seryl-tRNA(Sec). ATP + L-Serine + tRNA(Sec) <=> AMP + Diphosphate + L-Seryl-tRNA(Sec) (R08218, EC 6.1.1.11). Catalysed by seryl-tRNA synthetase: serS.

This pathway is Aminoacyl-tRNA biosynthesis - Thermococcus aciditolerans.
KEGG pathway them00970
Class: Genetic Information Processing > Translation
